Organism: Mus musculus
Source: Rat Genome Database disease ontology annotations
Evidence codes: ISO sequence orthology

Genes annotated directly (2):
- Gjb2 (gap junction protein, beta 2): ISO from CTD; ISO from OMIM; ISO from ClinVar PMID:10049954; 8 more
- Gjb6 (gap junction protein, beta 6): ISO from ClinVar PMID:18717672

Disease: palmoplantar keratoderma-deafness syndrome
A syndrome characterized by sensorineural hearing loss and progressive hyperkeratosis of the palms and soles that has material basis in heterozygous mutation in the GJB2 gene on chromosome 13q12.11.
Identifier: DOID:0111505
Synonyms: diffuse palmoplantar keratoderma with deafness; focal palmoplantar keratoderma with sensorineural deafness; hereditary palmoplantar keratoderma with deafness; Palmoplantar Hyperkeratosis-Deafness Syndrome; Palmoplantar Hyperkeratosis-Hearing Loss Syndrome; palmoplantar keratoderma and sensorineural deafness
Parent terms: is a autosomal dominant disease; is a sensorineural hearing loss; is a syndrome; is a palmoplantar keratosis
